Organism: Pontibacter burrus. Proteins placed by automatic annotation (unreviewed entries).

Other members. Genes: GXP69_04990 (A0A6B3LU73)

Pathway: purine nucleoside salvage (purine metabolism) in Pontibacter burrus.
